MapMan bin: Protein translocation > endoplasmic reticulum > co-translational insertion system > Sec61 subcomplex > subunit gamma
Species: Physcomitrium patens
Database: MapMan bin assignment (MapMan store resource 542)
Identifier: 23.3.1.3.3
Parent bin: Protein translocation > endoplasmic reticulum > co-translational insertion system > Sec61 subcomplex

Genes assigned to this bin (4):
pp3c13_17670v3.1 pp3c18_13150v3.1 pp3c19_3570v3.1 pp3c3_26940v3.1
